TNFRSF6B: predicted functional interactions
Reactome functional interaction network. Organism: Homo sapiens.

- TNFRSF6B has a predicted functional interaction (classifier score) with TNFRSF10C (0.89).